One subsystem of EMBL GEMs Quasibacillus thermotolerans SGZ 8, a genome-scale metabolic model of Quasibacillus thermotolerans SGZ 8: 3 reactions and 5 genes.
The model file names no subsystems; reactions are grouped by the subsystem or pathway that their identifiers have in BiGG, VMH, KEGG or MetaCyc, so a group may be only a fragment of its pathway.

1. 2-oxoglutarate synthase (rev), EC 1.2.7.3
   2-Oxoglutarate + CoA + H+ + Oxidized ferredoxin -> CO2 + Succinyl-CoA + Reduced ferredoxin  (cytosol)
   Genes: WP_039232556.1 and WP_039232561.1

2. Pyruvate carboxylase, EC 6.4.1.1
   ATP + Bicarbonate + Pyruvate -> ADP + H+ + Oxaloacetate + Phosphate  (cytosol)
   Genes: WP_039230969.1 or WP_039232514.1

3. Pyruvate dehydrogenase (dihydrolipoamide dehydrogenase) reversible, EC 1.8.1.4
   NAD+ + Dihydrolipoamide -> H+ + NADH + Lipoamide  (cytosol)
   Genes: WP_039231833.1

Genes: WP_039232556.1, WP_039232561.1, WP_039230969.1, WP_039232514.1, WP_039231833.1

Subsystem: TCA cycle